A KEGG organism pathway
Organism: Rosa chinensis (China rose) (Eukaryotes > Plants > Eudicots > Rose family)
Genes are placed on KEGG's reference pathway by orthology. The organism may not use every step.

[Reaction sequence 1]
Step 1: D-Glucose 1-phosphate => UDP-glucose. UTP + D-Glucose 1-phosphate <=> Diphosphate + UDP-glucose (R00289, EC 2.7.7.9). Catalysed by UTP---glucose-1-phosphate uridylyltransferase: 112183016.
Step 2: UDP-glucose => UDP-6-sulfoquinovose. UDP-glucose + Sulfite <=> UDP-6-sulfoquinovose + H2O (R05775, EC 3.13.1.1). Catalysed by UDP-sulfoquinovose synthase: 112170325.
Step 3: UDP-6-sulfoquinovose + 1,2-Diacyl-sn-glycerol => Sulfoquinovosyldiacylglycerol. UDP-6-sulfoquinovose + 1,2-Diacyl-sn-glycerol <=> Sulfoquinovosyldiacylglycerol + UDP (R06867). Catalysed by sulfoquinovosyltransferase: 112192731.

[Further reactions]
- (2R)-3-Sulfolactate <=> 3-Sulfopyruvate. (2R)-3-Sulfolactate + NAD+ <=> 3-Sulfopyruvate + NADH + H+ (R07136, EC 1.1.1.37). Catalysed by malate dehydrogenase: 112198066, 112201569; malate dehydrogenase: 112170475, 112177143, 112188803, 112202187.

This pathway is Sulfoquinovose metabolism - Rosa chinensis (China rose).
KEGG pathway rcn00566

[Modules complete in this genome]
- Sulfoquinovosyldiacylglycerol (SQDG) biosynthesis, glucose-1P => SQDG (M01048)
